CTP biosynthesis via de novo pathway in Bifidobacterium aemilianum

Class: Pyrimidine metabolism. Proteins placed by automatic annotation (unreviewed entries).

Sub-pathway: UDP from UMP (UMPK route)
Step 1 of 1: UMP kinase (EC 2.7.4.22). Genes: pyrH (CRD60_02260, A0A366K9V1)
  UMP + ATP = UDP + ADP [RHEA:24400]

Sub-pathway: CTP from UDP
Step 2 of 2: CTP synthase (glutamine hydrolyzing) (EC 6.3.4.2). Genes: pyrG (CRD60_00135, A0A366KAQ9)
  UTP + L-glutamine + ATP + H2O = CTP + L-glutamate + ADP + phosphate + 2 H(+) [RHEA:26426]
  UTP + NH4(+) + ATP = CTP + ADP + phosphate + 2 H(+) [RHEA:16597]
  L-glutamine + H2O = L-glutamate + NH4(+) [RHEA:15889]
